MapMan bin: Coenzyme metabolism > biotin biosynthesis
Species: Citrus clementina
Database: MapMan bin assignment (PLAZA 5.0)
Identifier: 7.6
Parent bin: Coenzyme metabolism
Child terms with annotated genes: Coenzyme metabolism > biotin biosynthesis > 7-keto-8-aminopelargonic acid (KAPA) synthase (1); Coenzyme metabolism > biotin biosynthesis > bifunctional diaminopelargonic acid (DAPA) aminotransferase and dethiobiotin synthetase (1); Coenzyme metabolism > biotin biosynthesis > biotin synthase (3); Coenzyme metabolism > biotin biosynthesis > biotin:protein ligase (1)

Coenzyme metabolism > biotin biosynthesis > 7-keto-8-aminopelargonic acid (KAPA) synthase (1):
- LOC18032108 (8-amino-7-oxononanoate synthase)

Coenzyme metabolism > biotin biosynthesis > bifunctional diaminopelargonic acid (DAPA) aminotransferase and dethiobiotin synthetase (1):
- LOC18054161 (bifunctional dethiobiotin synthetase/7,8-diamino-pelargonic acid aminotransferase, mitochondrial)

Coenzyme metabolism > biotin biosynthesis > biotin synthase (3):
Ciclev10024495m.g Ciclev10024062m.g LOC18046148

Coenzyme metabolism > biotin biosynthesis > biotin:protein ligase (1):
- LOC18042348 (biotin--protein ligase 2)
